NAD(+) biosynthesis in Nocardioides guangzhouensis

Class: Cofactor biosynthesis. Proteins placed by automatic annotation (unreviewed entries).

Sub-pathway: iminoaspartate from L-aspartate (oxidase route)
Step 1 of 1: L-aspartate oxidase (EC 1.4.3.16). Genes: EKO23_03955 (A0A4Q4ZKP9)
  L-aspartate + O2 = iminosuccinate + H2O2 [RHEA:25876]

Sub-pathway: nicotinate D-ribonucleotide from nicotinate
Step 1 of 1: nicotinate phosphoribosyltransferase (EC 6.3.4.21). Genes: EKO23_16725 (A0A4Q4ZA92)
  5-phospho-alpha-D-ribose 1-diphosphate + nicotinate + ATP + H2O = nicotinate beta-D-ribonucleotide + ADP + phosphate + diphosphate [RHEA:36163]

Sub-pathway: quinolinate from L-kynurenine
Step 2 of 3: kynureninase (EC 3.7.1.3). Genes: EKO23_00345 (A0A4Q4ZMZ5)
  L-kynurenine + H2O = anthranilate + L-alanine + H(+) [RHEA:16813]
  3-hydroxy-L-kynurenine + H2O = 3-hydroxyanthranilate + L-alanine + H(+) [RHEA:25143]

Sub-pathway: quinolinate from iminoaspartate
Step 1 of 1: quinolinate synthase (EC 2.5.1.72). Genes: nadA (EKO23_11545, A0A4Q4ZE31)
  iminosuccinate + dihydroxyacetone phosphate = quinolinate + phosphate + 2 H2O + H(+) [RHEA:25888]

Sub-pathway: nicotinate D-ribonucleotide from quinolinate
Step 1 of 1: nicotinate-nucleotide diphosphorylase (carboxylating) (EC 2.4.2.19). Genes: EKO23_03950 (A0A4Q4ZIN9)
  nicotinate beta-D-ribonucleotide + CO2 + diphosphate = quinolinate + 5-phospho-alpha-D-ribose 1-diphosphate + 2 H(+) [RHEA:12733]

Sub-pathway: deamido-NAD(+) from nicotinate D-ribonucleotide
Step 1 of 1: nicotinate-nucleotide adenylyltransferase (EC 2.7.7.18). Genes: nadD (EKO23_09385, A0A4Q4ZEJ9)
  nicotinate beta-D-ribonucleotide + ATP + H(+) = deamido-NAD(+) + diphosphate [RHEA:22860]

Sub-pathway: NAD(+) from deamido-NAD(+) (L-Gln route)
Step 1 of 1: NAD(+) synthase (glutamine-hydrolyzing) (EC 6.3.5.1). Genes: nadE (EKO23_20795, A0A4Q4Z663)
  deamido-NAD(+) + L-glutamine + ATP + H2O = L-glutamate + AMP + diphosphate + NAD(+) + H(+) [RHEA:24384]
